# Ropinirole Mechanism of Action Action Pathway (SMP0126458, PW128056)

Organism: Homo sapiens
Category: Metabolite Pathway / Drug Action

## Summary
Ropinirole is a nonergoline dopamine agonist. used in the management in early and late Parkinson's disease. Ropinirole has a high affinity for and stimulates the post-synaptic dopamine receptors D2 in the central and peripheral nervous systems. The dopamine receptors (D2) are g-protein-coupled inhibitory neurons predominantly in the striatonigral, mesolimbic, and tuberoinfundibular systems. They inhibit adenylyl cyclase and calcium (Ca2+) channels and activate potassium channels leading to their physiological functions. The exact mechanism of action of ropinirole as a treatment for Parkinson’s disease is unknown, however, it is believed to be related to its ability to selectively stimulate dopamine D2 receptors within the caudate-putamen system in the brain. This system affects body movement. Negligible affinity is seen for ropinirole at α2 adrenoreceptors in the periphery and 5HT-1 receptor. Ropinirole has no affinity at the D1-like receptors, benzodiazepine or GABA receptors

## Reactions among these elements
1. L-Tyrosine => L-Dopa; catalysed by Tyrosine 3-monooxygenase (TH)
2. L-Dopa => Dopamine + Carbon dioxide; catalysed by Aromatic-L-amino-acid decarboxylase (DDC)

## Proteins
D(2) dopamine receptor (DRD2, P14416); D(3) dopamine receptor (DRD3, P35462); Voltage-dependent P/Q-type calcium channel subunit alpha-1A (CACNA1A, O00555); Voltage-dependent L-type calcium channel subunit beta-1 (CACNB1, Q02641); Voltage-dependent calcium channel subunit alpha-2/delta-2 (CACNA2D2, Q9NY47); Sodium-dependent dopamine transporter (SLC6A3, Q01959); Vesicle-associated membrane protein 2 (VAMP2, P63027); Aromatic-L-amino-acid decarboxylase (DDC, P20711); Tyrosine 3-monooxygenase (TH, P07101)

## Compounds and other labels in the diagram
Calcium; Carbon dioxide; Dihydrobiopterin; Dopamine; L-Dopa; L-Tyrosine; Oxygen; Pyridoxal 5'-phosphate; Ropinirole; Sodium; Tetrahydrobiopterin; Water

## References
PMID 29126136, PMID 19557097, PMID 32119419, PMID 30855830, PMID 2590185, PMID 1612608, PMID 1540578, PMID 2887169, PMID 2882428, PMID 2888085, PMID 11176968, PMID 10049321, PMID 8898206, PMID 1385409, PMID 1309651, PMID 7916667, PMID 9880589, PMID 10766861, PMID 10762351, PMID 1359373, PMID 1406597, PMID 8302271